A KEGG organism pathway
Organism: Salicibibacter kimchii (Prokaryotes > Bacteria > Bacilli > Salicibibacter)
Projected from a reference pathway through KEGG orthologs, so not all of it need apply to this organism.
Only part of this genome's gene assignments is listed here.

Reactions:
* UDP-N-acetyl-alpha-D-glucosamine => UDP-N-acetyl-3-(1-carboxyvinyl)-D-glucosamine. Phosphoenolpyruvate + UDP-N-acetyl-alpha-D-glucosamine <=> UDP-N-acetyl-3-(1-carboxyvinyl)-D-glucosamine + Orthophosphate (R00660, EC 2.5.1.7). Catalysed by UDP-N-acetylglucosamine 1-carboxyvinyltransferase: DT065_04270, murA (DT065_10325), DT065_10465.
* UDP-N-acetyl-3-(1-carboxyvinyl)-D-glucosamine => UDP-N-acetylmuramate. UDP-N-acetylmuramate + NAD+ <=> UDP-N-acetyl-3-(1-carboxyvinyl)-D-glucosamine + NADH + H+ (R03191, EC 1.3.1.98). Catalysed by UDP-N-acetylmuramate dehydrogenase: DT065_04275, DT065_15505.
* UDP-N-acetylmuramate => UDP-N-acetylmuramoyl-L-alanine. ATP + UDP-N-acetylmuramate + L-Alanine <=> ADP + Orthophosphate + UDP-N-acetylmuramoyl-L-alanine (R03193, EC 6.3.2.8). Catalysed by UDP-N-acetylmuramate--alanine ligase: DT065_08140.
* UDP-N-acetylmuramoyl-L-alanine => UDP-N-acetylmuramoyl-L-alanyl-D-glutamate. ATP + UDP-N-acetylmuramoyl-L-alanine + D-Glutamate <=> ADP + Orthophosphate + UDP-N-acetylmuramoyl-L-alanyl-D-glutamate (R02783, EC 6.3.2.9). Catalysed by UDP-N-acetylmuramoylalanine--D-glutamate ligase: DT065_05180.
* UDP-N-acetylmuramoyl-L-alanyl-gamma-D-glutamyl-L-lysine + D-Alanyl-D-alanine => UDPMurNAc(oyl-L-Ala-D-gamma-Glu-L-Lys-D-Ala-D-Ala). ATP + UDP-N-acetylmuramoyl-L-alanyl-gamma-D-glutamyl-L-lysine + D-Alanyl-D-alanine <=> ADP + Orthophosphate + UDPMurNAc(oyl-L-Ala-D-gamma-Glu-L-Lys-D-Ala-D-Ala) (R04573, EC 6.3.2.10). Catalysed by UDP-N-acetylmuramoyl-tripeptide--D-alanyl-D-alanine ligase: DT065_14525.
* UDPMurNAc(oyl-L-Ala-D-gamma-Glu-L-Lys-D-Ala-D-Ala) + di-trans,poly-cis-Undecaprenyl phosphate => MurAc(oyl-L-Ala-D-gamma-Glu-L-Lys-D-Ala-D-Ala)-diphospho-undecaprenol. UDPMurNAc(oyl-L-Ala-D-gamma-Glu-L-Lys-D-Ala-D-Ala) + di-trans,poly-cis-Undecaprenyl phosphate <=> UMP + MurAc(oyl-L-Ala-D-gamma-Glu-L-Lys-D-Ala-D-Ala)-diphospho-undecaprenol (R05629, EC 2.7.8.13). Catalysed by phospho-N-acetylmuramoyl-pentapeptide-transferase: DT065_05185.
* MurAc(oyl-L-Ala-D-gamma-Glu-L-Lys-D-Ala-D-Ala)-diphospho-undecaprenol => Undecaprenyl-diphospho-N-acetylmuramoyl-(N-acetylglucosamine)-L-alanyl-gamma-D-glutamyl-L-lysyl-D-alanyl-D-alanine. MurAc(oyl-L-Ala-D-gamma-Glu-L-Lys-D-Ala-D-Ala)-diphospho-undecaprenol + UDP-N-acetyl-alpha-D-glucosamine <=> Undecaprenyl-diphospho-N-acetylmuramoyl-(N-acetylglucosamine)-L-alanyl-gamma-D-glutamyl-L-lysyl-D-alanyl-D-alanine + UDP (R05662, EC 2.4.1.227). Catalysed by UDP-N-acetylglucosamine--N-acetylmuramyl-(pentapeptide) pyrophosphoryl-undecaprenol N-acetylglucosamine transferase: murG (DT065_05170).
* UDP-N-acetylmuramoyl-L-alanyl-D-glutamate => UDP-N-acetylmuramoyl-L-alanyl-gamma-D-glutamyl-meso-2,6-diaminopimelate. ATP + UDP-N-acetylmuramoyl-L-alanyl-D-glutamate + meso-2,6-Diaminoheptanedioate <=> ADP + Orthophosphate + UDP-N-acetylmuramoyl-L-alanyl-gamma-D-glutamyl-meso-2,6-diaminopimelate (R02788, EC 6.3.2.13). Catalysed by UDP-N-acetylmuramoyl-L-alanyl-D-glutamate--2,6-diaminopimelate ligase: DT065_05190.
* UDP-N-acetylmuramoyl-L-alanyl-gamma-D-glutamyl-meso-2,6-diaminopimelate + D-Alanyl-D-alanine => UDP-N-acetylmuramoyl-L-alanyl-D-glutamyl-6-carboxy-L-lysyl-D-alanyl-D-alanine. ATP + UDP-N-acetylmuramoyl-L-alanyl-gamma-D-glutamyl-meso-2,6-diaminopimelate + D-Alanyl-D-alanine <=> ADP + Orthophosphate + UDP-N-acetylmuramoyl-L-alanyl-D-glutamyl-6-carboxy-L-lysyl-D-alanyl-D-alanine (R04617, EC 6.3.2.10). Catalysed by UDP-N-acetylmuramoyl-tripeptide--D-alanyl-D-alanine ligase: DT065_14525.
* UDP-N-acetylmuramoyl-L-alanyl-D-glutamyl-6-carboxy-L-lysyl-D-alanyl-D-alanine + di-trans,poly-cis-Undecaprenyl phosphate => Undecaprenyl-diphospho-N-acetylmuramoyl-L-alanyl-D-glutamyl-meso-2,6-diaminopimeloyl-D-alanyl-D-alanine. UDP-N-acetylmuramoyl-L-alanyl-D-glutamyl-6-carboxy-L-lysyl-D-alanyl-D-alanine + di-trans,poly-cis-Undecaprenyl phosphate <=> UMP + Undecaprenyl-diphospho-N-acetylmuramoyl-L-alanyl-D-glutamyl-meso-2,6-diaminopimeloyl-D-alanyl-D-alanine (R05630, EC 2.7.8.13). Catalysed by phospho-N-acetylmuramoyl-pentapeptide-transferase: DT065_05185.
* Undecaprenyl-diphospho-N-acetylmuramoyl-L-alanyl-D-glutamyl-meso-2,6-diaminopimeloyl-D-alanyl-D-alanine => Undecaprenyl-diphospho-N-acetylmuramoyl-(N-acetylglucosamine)-L-alanyl-D-glutamyl-meso-2,6-diaminopimeloyl-D-alanyl-D-alanine. Undecaprenyl-diphospho-N-acetylmuramoyl-L-alanyl-D-glutamyl-meso-2,6-diaminopimeloyl-D-alanyl-D-alanine + UDP-N-acetyl-alpha-D-glucosamine <=> Undecaprenyl-diphospho-N-acetylmuramoyl-(N-acetylglucosamine)-L-alanyl-D-glutamyl-meso-2,6-diaminopimeloyl-D-alanyl-D-alanine + UDP (R05032, EC 2.4.1.227). Catalysed by UDP-N-acetylglucosamine--N-acetylmuramyl-(pentapeptide) pyrophosphoryl-undecaprenol N-acetylglucosamine transferase: murG.
* UDP-N-acetyl-3-(1-carboxyvinyl)-D-glucosamine => UDP-N-acetylmuramate. UDP-N-acetylmuramate + NADP+ <=> UDP-N-acetyl-3-(1-carboxyvinyl)-D-glucosamine + NADPH + H+ (R03192, EC 1.3.1.98). Catalysed by UDP-N-acetylmuramate dehydrogenase: DT065_04275, DT065_15505.
* D-Alanine <=> D-Alanyl-D-alanine. ATP + 2 D-Alanine <=> ADP + Orthophosphate + D-Alanyl-D-alanine (R01150, EC 6.3.2.4). Catalysed by D-alanine-D-alanine ligase: DT065_14530.
* di-trans,poly-cis-Undecaprenol => di-trans,poly-cis-Undecaprenyl phosphate. ATP + di-trans,poly-cis-Undecaprenol <=> ADP + di-trans,poly-cis-Undecaprenyl phosphate (R05626, EC 2.7.1.66). Catalysed by undecaprenol kinase: DT065_00765.
* trans,trans-Farnesyl diphosphate => di-trans,poly-cis-Undecaprenyl diphosphate. trans,trans-Farnesyl diphosphate + 8 Isopentenyl diphosphate <=> di-trans,poly-cis-Undecaprenyl diphosphate + 8 Diphosphate (R06447, EC 2.5.1.31). Catalysed by undecaprenyl diphosphate synthase: DT065_03130.
* di-trans,poly-cis-Undecaprenyl diphosphate => di-trans,poly-cis-Undecaprenyl phosphate. di-trans,poly-cis-Undecaprenyl diphosphate + H2O <=> di-trans,poly-cis-Undecaprenyl phosphate + Orthophosphate (R05627, EC 3.6.1.27). Catalysed by undecaprenyl-diphosphatase: uppP (DT065_01510).

Other genes on the map:
* spoVE (DT065_05175): stage V sporulation protein E [K03588; EC 2.4.99.28]
* ftsW (DT065_08250): putative lipid II flippase FtsW [K03588; EC 2.4.99.28]
* DT065_02045: PBP1A family penicillin-binding protein [K05366; EC 2.4.99.28, 3.4.16.4]
* DT065_16630: PBP1A family penicillin-binding protein [K05366; EC 2.4.99.28, 3.4.16.4]
* DT065_06860: rod shape-determining protein RodA [K05837; EC 2.4.99.28]
* DT065_01565: D-alanyl-D-alanine carboxypeptidase [K07258; EC 3.4.16.4]
* DT065_01640: D-alanyl-D-alanine carboxypeptidase [K07258; EC 3.4.16.4]
* DT065_02395: D-alanyl-D-alanine carboxypeptidase [K07258; EC 3.4.16.4]
* DT065_11065: D-alanyl-D-alanine carboxypeptidase [K07258; EC 3.4.16.4]
* DT065_08775: D-alanyl-D-alanine carboxypeptidase family protein [K07260; EC 3.4.17.14]
* DT065_18315: PBP1A family penicillin-binding protein [K12555; EC 2.4.99.28, 3.4.16.4]
* DT065_10690: penicillin-binding protein [K21464; EC 2.4.99.28, 3.4.16.4]
* DT065_00945: penicillin-binding protein 2 [K21465]

Name of this pathway: Peptidoglycan biosynthesis - Salicibibacter kimchii
KEGG pathway rue00550
Class: Metabolism > Glycan biosynthesis and metabolism
